A KEGG organism pathway
Organism: Ignatzschineria rhizosphaerae (Prokaryotes > Bacteria > other Gammaproteobacteria > Ignatzschineria)
Derived from the reference map by orthology, which does not show that the pathway is active here.
Only part of this genome's gene assignments is listed here.

[Reactions]
  2-Hydroxy-1,4-benzoquinone => Benzene-1,2,4-triol. 2-Hydroxy-1,4-benzoquinone + NADH + H+ <=> Benzene-1,2,4-triol + NAD+ (R05399, EC 1.6.5.7). Catalysed by 2-hydroxy-1,4-benzoquinone reductase: MMG00_06180.

The pathway described above: Chlorocyclohexane and chlorobenzene degradation - Ignatzschineria rhizosphaerae
KEGG pathway ign00361
Class: Metabolism > Xenobiotics biodegradation and metabolism
